Urea cycle in Luteimonas terrae

Class: Nitrogen metabolism. Proteins placed by automatic annotation (unreviewed entries).

Sub-pathway: L-ornithine and urea from L-arginine
Step 1 of 1: arginase (EC 3.5.3.1). Genes: rocF (E2F49_16145, A0A4R5U562)
  L-arginine + H2O = urea + L-ornithine [RHEA:20569]
